Organism: Anacardium occidentale
Source: CashewCyc enzyme list, placed on PMN pathways by enzyme name (computationally predicted pathway/genome database)

Reaction steps:
1. UDP-α-D-glucose + pelargonidin-3-O-β-D-glucoside => pelargonidin 3-O-sophoroside + UDP + H+ (EC 2.4.1.-)
   enzyme: anthocyanidin 3-O-glucoside 2''-O-glucosyltransferase, encoded by Anaoc.0020s0540, Anaoc.0007s1258, Anaoc.0007s1255, Anaoc.1549s0003, Anaoc.1549s0006
2. UDP-β-L-rhamnose + pelargonidin-3-O-β-D-glucoside => pelargonidin-3-O-rutinoside + UDP + H+ (EC 2.4.1.-)
   no enzyme is linked to this step in the database
3. UDP-α-D-glucose + pelargonidin-3-O-rutinoside => pelargonidin-3-O-rutinoside-5-O-β-D-glucoside + UDP + H+ (EC 2.4.1.116)
   no enzyme is linked to this step in the database
4. pelargonidin-3-O-β-D-glucoside + UDP-α-D-glucose => pelargonidin-3,5-di-O-β-D-glucoside + UDP (EC 2.4.1)
   no enzyme is linked to this step in the database
5. pelargonidin-3-O-β-D-glucoside + malonyl-CoA => pelargonidin-3-O-(6-O-malonyl-β-D-glucoside) + coenzyme A (EC 2.3.1.171)
   enzyme: pelargonidin 3-O-glucoside 6\"-O-malonyltransferase, encoded by Anaoc.0003s0043
6. pelargonidin-3-O-β-D-glucoside + (E)-caffeoyl-CoA => pelargonidin 3-O-β-D-caffeoylglucoside + pelargonidin 3-O-β-D-caffeoylglucoside + coenzyme A (EC 2.3.1)
   no enzyme is linked to this step in the database
7. (E)-4-coumaroyl-CoA + pelargonidin-3-O-β-D-glucoside => pelargonidin 3-O-β-D-p-coumaroylglucoside + coenzyme A (EC 2.3.1.-)
   enzyme: anthocyanidin 3-O-glucoside 6''-O-acyltransferase, encoded by Anaoc.1085s0007, Anaoc.1304s0005, Anaoc.0751s0008, Anaoc.0004s1705, Anaoc.0006s0091, Anaoc.0006s0388
8. UDP-α-D-glucose + pelargonidin 3-O-β-D-caffeoylglucoside => bisdemalonylsalvianin + UDP (EC 2.4.1)
   no enzyme is linked to this step in the database
   follows step 6
9. pelargonidin-3,5-di-O-β-D-glucoside + (E)-caffeoyl-CoA => bisdemalonylsalvianin + coenzyme A (EC 2.3.1)
   no enzyme is linked to this step in the database
   follows step 4
10. bisdemalonylsalvianin + malonyl-CoA => coenzyme A + monodemalonylsalvianin (EC 2.3.1.172)
   enzyme: malonyl-CoA:pelargonidin-3-O-(6-caffeoyl-beta-D-glucoside)-5-O-beta-D-glucoside 6-O-malonyltransferase, encoded by Anaoc.0010s1601
   follows step 8
11. monodemalonylsalvianin + malonyl-CoA => salvianin + coenzyme A (EC 2.3.1.214)
   no enzyme is linked to this step in the database

Genes (13): Anaoc.0020s0540, Anaoc.0007s1258, Anaoc.0007s1255, Anaoc.1549s0003, Anaoc.1549s0006, Anaoc.0003s0043, Anaoc.1085s0007, Anaoc.1304s0005, Anaoc.0751s0008, Anaoc.0004s1705, Anaoc.0006s0091, Anaoc.0006s0388, Anaoc.0010s1601

This is the pathway superpathway of anthocyanin biosynthesis (from pelargonidin 3-O-glucoside)

Identifier: PWY-5312
Pathway class: Anthocyanin Biosynthesis
Sub-pathways: pelargonidin conjugates biosynthesis; salvianin biosynthesis
Expected taxonomic range: Spermatophyta
Expected taxonomic range: Magnoliopsida
References: PMID 11809447, 10066805, 10845463, 12481098, 15842621, 15165190, 11905966, 751641, 11598135

Summary (from the reference record of this pathway):
General background: The superpathway of anthocyanin biosynthesis that originates from pelargonidin 3-O-glucoside comprises the formation of compounds such as salvianin, anthocyanidin sophoroside and pelargondin conjugates. Those anthocyanins contribute to the wide variation of flower colors in various species being likewise attractive for pollinating insects and floriculturists. Salvianin, the predominant anthocyanin causing the scarlet flower coloration of Salvia splendens has two malonyl groups linked to the 4" and 6"-hydroxyl groups of the 5-glucosyl moiety [PMID 11809447]. Its biosynthesis represents a species-specific variety of the decoration of pelargonin that involves glucosylation and aromatic and aliphatic acylation to increase stability, solubility and color variation of the chromophoric anthocyanins [PMID 10066805] [PMID 10845463]. Anthocyanins are produced in two distinguished sets of reactions, the first one (early-stage) leading to the first stable anthocyanidin, i.e. anthocyanidin-3-O-glucosides and the second one (late-stage) comprising further modification of those compounds such as glycosylation, acylation and methylation. These late-stage reactions are concerned with fine adjustment for a variety of floral color which is diverse and less understood than the steps involved in the early-stage reactions [PMID 10066805] [PMID 10845463]. The decoration of pelargonidin is typical for a variety of plants such as Perilla frutescens, Verbena hybrida, Silene dioica [PMID 10066805] and Dahlia variabilis [PMID 12481098]. Many of the above mentioned plants are characterized by anthocyanins that are intermediately 5-O-glucosylated. Antocyanidins often occur as sophoroside, i.e. a diglucoside that consists of glucose attached to the 2''-O-position of the 3-O-glucose moiety of anthocyanidins. The anthocyanidin that confers the bright blue color to Ipomoea nil (a member of the Convolvulacea) is a sophoroside that forms a complex with several caffeoyl residues, known as Wedding Bells Anthocyanin (HBA). Reddish-brown flowers of dusky mutants of Ipomoea nil contain Heavenly Blue Antocyanin (WBA) representing the most favorite flower hue for Japanese floriculturists [PMID 15842621]. About the pathways: Salvianin Pelargonidin 3-O-β-D-glucoside represents the starting compound that is stepwise converted into bisdemalonylsalvianin, the precursor for the aliphatic acylation with malonyl-CoA. Those reactions involve 5-O-glucosylation [PMID 10066805] and 3-aromatic acylation with caffeic acid [PMID 10845463] which may proceed via two parallel pathway branches. Bisdemalonylsalvianin is further malonylated twice on its 5-O-glucosidic moiety which is carried out by two different regio-specific malonyltransferases [PMID 11598135] [PMID 15165190]. Pelargonidin conjugates The 5-O-glucosylation of anthocyanidin-3-O-glucosides, catalyzed by the anthocyanin 5-O-glucosyltransferase (5-GT) does not significantly change the color of anthocyanins but is important for further modification of anthocyanin molecules [PMID 11905966] [PMID 10066805]. A significant contribution to intensification of color and color shift towards blue is accomplished by aromatic acylation with hydroxycinnamic acids of the anthocyanin molecules due to a bathochromic shift. The enzyme catalyzing this step, anthocyanin 3-O-glucoside-6"-O-acyltransferase has been characterized in Perilla frutescens [PMID 10845463]. The exact metabolic succession of aromatic acylation (C-ring 3-position, A-ring 5-position) of the anthocyanin glucosides (mono-, diglucoside) is not known and may depend on the species involved. The malonylation of anthocyanins, for instance catalyzed by the anthocyanidin 3-O-glucoside-6"-O-malonyltransferase [PMID 12481098] generally occurs under strict regiocontrol during the late stage of their biosynthesis. Other modifications of the anthocyanins involve further glycosylations catalyzed by anthocyanidin 3-O-glucoside-6"-O-rhamnosyltransferase and anthocyanidin 3-O-rutinoside-5-O-glucosyltransferase [PMID 751641]. Anthocyanin sophoroside The crucial step in the formation of anthocyanidin sophoroside as precursors for HBA and WBA in Ipomoea is catalyzed by the anthocyanidin 3-O-glucoside 2-O''-glucosyltransferase (3GGT). The enzyme adds glucose to anthocyanidin 3-glucosides at the 2''-O-position of the glucose moiety forming the corresponding sophorosides. Although the enzyme accepts all three major anthocyanidin 3-O-glucoside, anthocyanidin 3,5-diglucoside are not suitable substrates for the 3GGT [PMID 15842621].
